Organism: Mus musculus (translated from human by orthology)

Regulation collected from pathway and interaction resources:
- Signalling regulators without a cited paper, each activates [this gene product]: Aaas, Nup153, Nup155, Nup188, Nup205, Nup210, Nup214, Nup35, Nup42, Nup43, Nup50, Nup85, Nup88, Nup93, Nup98, Pom121, Rae1, Seh1l, Tpr [Wang]
- Ar (Androgen receptor) regulates transcription of [this gene product] [HTRIdb; PMID 20610535]
- Binding partners, no direction known: Amotl2 [HPRD, HuRI, IntAct; PMID 16189514, 32296183]; Casc3 [HINT, IntAct, Lit-BM-17, SPIKE; PMID 14973490, 16209946, 16797590, 16923391, 16931718, 19033377, 19410547, 19478851, 20479275, 22522823, 23084401, 33961781, 35705093, 26186194, 17145710]; Eif4a3 [HINT, HPRD, IntAct, Lit-BM-17, SPIKE; PMID 14730019, 16209946, 16601204, 16923391, 16931718, 19033377, 19410547, 19478851, 20479275, 23084401, 33007253, 35705093, 36867703, 37020021, 22961380, 17145710]; Hmg20a [HPRD, HuRI, IntAct, SPIKE; PMID 16189514, 32296183]; Ikzf3 [HuRI, IntAct; PMID 21516116, 25416956, 32296183]; Ipo13 [HINT, HPRD, IntAct, Lit-BM-17; PMID 11447110, 21139563, 23435562]; Nxf1 [HPRD, SPIKE, Wang; PMID 11707413, 16713569]; Pym1 [HINT, IntAct; PMID 16209946, 19410547, 19478851, 23084401, 25616068, 33961781, 18066079]; Rbm8a [DIP, HINT, HPRD, HuRI, IntAct, Lit-BM-17, MPPI, SPIKE, Wang; PMID 16170325, 18066079, 19478851, 10662555, 11696323, 11707413, 12730685, 12781131, 14730019, 16209946, 16601204, 16923391, 16931718, 19033377, 19410547, 19417104, 20479275, 23084401, 26496610, 28502770, 29301961, 29997244, 30705154, 30728453, 33007253, 33961781, 35271311, 35705093, 36867703, 37020021, 16501559, 16189514, 22365833, 25416956, 32296183, 32814053, 26186194, 17145710]; Rnps1 [HINT, IntAct, SPIKE, Wang; PMID 17353931, 23084401, 33961781, 17145710]; Smg1 [HINT, InnateDB; PMID 16452507, 19417104, 20371770]; Tle5 [HuRI, InnateDB; PMID 25416956]; Upf3b [HINT, IntAct, Wang; PMID 16209946, 16601204, 19410547, 19478851, 20479275, 22961380]; Ywhag [DOMINO, HPRD, SPIKE; PMID 15324660]; Ywhaq [HINT, HPRD, SPIKE; PMID 15324660, 17353931, 17145710]; Zfp398 [HuRI, IntAct; PMID 25416956, 32296183]; Znf426 [HuRI, IntAct; PMID 32296183]

Target: Magohb
Identifier: A0A023T778